EMBL GEMs Buchnera aphidicola Aphis glycines BAg: Murein Biosynthesis
Organism: Buchnera aphidicola Aphis glycines BAg
3 reactions and 1 gene.
The model file names no subsystems; reactions are grouped by the subsystem or pathway that their identifiers have in BiGG, VMH, KEGG or MetaCyc, so a group may be only a fragment of its pathway.

1. Murein polymerizing transglycosylase (MPTG)
   2 Undecaprenyl-diphospho-N-acetylmuramoyl-(N-acetylglucosamine)-L-ala-D-glu-meso-2,6-diaminopimeloyl-D-ala-D-ala [cytosol] => 2 H+ [cytosol] + 2 Undecaprenyl diphosphate [cytosol] + Two linked disacharide pentapeptide murein units (uncrosslinked, middle of chain) [periplasm]

2. Murein crosslinking transpeptidase 1A:(A2pm->D-ala) (periplasm) (MCTP1App)
   Two linked disacharide pentapeptide murein units (uncrosslinked, middle of chain) => D-Alanine + Two disacharide linked murein units, pentapeptide crosslinked tetrapeptide (A2pm->D-ala) (middle of chain)  (periplasm)
   Genes: WP_053940188.1

3. Murein L,D-carboxypeptidase (murein5px4p) (periplasm) (MLDCP1App), EC 3.4.17.13
   H2O + Two disacharide linked murein units, pentapeptide crosslinked tetrapeptide (A2pm->D-ala) (middle of chain) => D-Alanyl-D-alanine + Two disacharide linked murein units, tripeptide crosslinked tetrapeptide (A2pm->D-ala) (middle of chain)  (periplasm)